EMBL GEMs Pelobacter seleniigenes DSM 18267: Arginine and proline metabolism
Organism: Pelobacter seleniigenes DSM 18267
29 reactions and 30 genes.
The model file names no subsystems; reactions are grouped by the subsystem or pathway that their identifiers have in BiGG, VMH, KEGG or MetaCyc, so a group may be only a fragment of its pathway.

1. Acetylornithine deacetylase (ACODA), EC 3.5.1.16
   N2-Acetyl-L-ornithine + H2O => Acetate + Ornithine  (cytosol)
   Genes: WP_036683112.1

2. Ornithine carbamoyltransferase (OCBT), EC 2.1.3.3
   Carbamoyl phosphate + Ornithine <=> L-Citrulline + H+ + Phosphate  (cytosol)
   Genes: WP_029915684.1 or WP_051689900.1

3. Argininosuccinate synthase (ARGSS), EC 6.3.4.5
   L-Aspartate + ATP + L-Citrulline => AMP + N(omega)-(L-Arginino)succinate + H+ + Diphosphate  (cytosol)
   Genes: WP_029915680.1

4. Argininosuccinate lyase (ARGSL), EC 4.3.2.1
   N(omega)-(L-Arginino)succinate <=> L-Arginine + Fumarate  (cytosol)
   Genes: WP_029915678.1

5. Arginine decarboxylase (ARGDC), EC 4.1.1.19
   L-Arginine + H+ => Agmatine + CO2  (cytosol)
   Genes: WP_029911280.1

6. Ornithine transaminase (ORNTA), EC 2.6.1.13
   2-Oxoglutarate + Ornithine => L-Glutamate + L-Glutamate 5-semialdehyde  (cytosol)
   Genes: WP_029909956.1

7. L-glutamate 5-semialdehyde dehydratase (spontaneous) (G5SADs)
   L-Glutamate 5-semialdehyde => 1-Pyrroline-5-carboxylate + H+ + H2O  (cytosol)
   Genes: none (spontaneous)

8. 1-pyrroline-5-carboxylate dehydrogenase (P5CD), EC 1.5.1.12
   1-Pyrroline-5-carboxylate + 2 H2O + NAD+ => L-Glutamate + H+ + NADH  (cytosol)
   Genes: WP_029912334.1

9. N-acetylglutamate synthase (ACGS), EC 2.3.1.1
   Acetyl-CoA + L-Glutamate => N-Acetyl-L-glutamate + CoA + H+  (cytosol)
   Genes: WP_029917556.1

10. Acetylglutamate kinase (ACGK), EC 2.7.2.8
   N-Acetyl-L-glutamate + ATP => N-Acetyl-L-glutamyl 5-phosphate + ADP  (cytosol)
   Genes: WP_029915687.1

11. N-acetyl-g-glutamyl-phosphate reductase (AGPR), EC 1.2.1.38
   N-Acetyl-L-glutamate 5-semialdehyde + NADP+ + Phosphate <=> N-Acetyl-L-glutamyl 5-phosphate + H+ + NADPH  (cytosol)
   Genes: WP_029917654.1

12. Acetylornithine transaminase (ACOTA), EC 2.6.1.11
   N2-Acetyl-L-ornithine + 2-Oxoglutarate <=> N-Acetyl-L-glutamate 5-semialdehyde + L-Glutamate  (cytosol)
   Genes: WP_029909956.1 or WP_029915685.1

13. N-acetylornithine deacetylase (NACODA)
   N-Acetyl-L-glutamate 5-semialdehyde + H2O => Acetate + L-Glutamate 5-semialdehyde  (cytosol)
   Genes: WP_036683112.1

14. Glutamate 5-kinase (GLU5K), EC 2.7.2.11
   ATP + L-Glutamate => ADP + L-Glutamate 5-phosphate  (cytosol)
   Genes: WP_029915493.1

15. Glutamate-5-semialdehyde dehydrogenase (G5SD), EC 1.2.1.41
   L-Glutamate 5-phosphate + H+ + NADPH => L-Glutamate 5-semialdehyde + NADP+ + Phosphate  (cytosol)
   Genes: WP_029915495.1

16. 2-keto-4-methylthiobutyrate transamination (UNK3), EC 2.6.1.5, 2.6.1.57
   L-Glutamate + 2-keto-4-methylthiobutyrate => 2-Oxoglutarate + L-Methionine  (cytosol)
   Genes: WP_029917686.1

17. 4-aminobutyrate transaminase (ABTA), EC 2.6.1.19
   4-Aminobutanoate + 2-Oxoglutarate => L-Glutamate + Succinic semialdehyde  (cytosol)
   Genes: WP_029916101.1

18. Succinate-semialdehyde dehydrogenase (NAD) (SSALx), EC 1.2.1.24
   H2O + NAD+ + Succinic semialdehyde => 2 H+ + NADH + Succinate  (cytosol)
   Genes: WP_029913625.1 or WP_029917158.1

19. Succinate-semialdehyde dehydrogenase (NADP) (SSALy), EC 1.2.1.79
   H2O + NADP+ + Succinic semialdehyde => 2 H+ + NADPH + Succinate  (cytosol)
   Genes: WP_029909812.1 or WP_029917158.1

20. Pyrroline-5-carboxylate reductase (P5CR), EC 1.5.1.2
   1-Pyrroline-5-carboxylate + 2 H+ + NADPH => NADP+ + L-Proline  (cytosol)
   Genes: WP_029911274.1

21. Proline dehydrogenase (PROD2), EC 1.5.99.8
   FAD + L-Proline => 1-Pyrroline-5-carboxylate + FADH2 + H+  (cytosol)
   Genes: WP_029912337.1

22. Adenosylmethionine decarboxylase (ADMDC), EC 4.1.1.50
   S-Adenosyl-L-methionine + H+ => S-Adenosylmethioninamine + CO2  (cytosol)
   Genes: WP_029917398.1

23. Spermidine synthase (SPMS), EC 2.5.1.16
   S-Adenosylmethioninamine + Putrescine => 5-Methylthioadenosine + H+ + Spermidine  (cytosol)
   Genes: WP_029911277.1

24. 5  methylthioadenosine phosphorylase (MTAP), EC 2.4.2.28
   5-Methylthioadenosine + Phosphate => Adenine + 5-Methylthio-5-deoxy-D-ribose 1-phosphate  (cytosol)
   Genes: WP_029917749.1

25. 5-methylthioribose-1-phosphate isomerase (MTRI), EC 5.3.1.23
   5-Methylthio-5-deoxy-D-ribose 1-phosphate <=> 5-Methylthio-5-deoxy-D-ribulose 1-phosphate  (cytosol)
   Genes: WP_084167507.1

26. 5-Methylthio-5-deoxy-D-ribulose 1-phosphate dehydratase (MDRPD), EC 4.2.1.109
   5-Methylthio-5-deoxy-D-ribulose 1-phosphate => H2O + 2,3-diketo-5-methylthio-1-phosphopentane  (cytosol)

27. 2,3-diketo-5-methylthio-1-phosphopentane degradation reaction (DKMPPD3)
   3 H2O + 2 NAD+ + 2,3-diketo-5-methylthio-1-phosphopentane => Formate + 4 H+ + 2 NADH + Phosphate + 2-keto-4-methylthiobutyrate  (cytosol)

28. Aminopeptidase (pro-gly) (AMPTASEPG)
   H2O + L-Prolinylglycine => Glycine + L-Proline  (cytosol)
   Genes: WP_029909585.1 or WP_029912210.1 or WP_029918203.1

29. Carbamoyl-phosphate synthase (glutamine-hydrolysing) (CBPS), EC 6.3.5.5
   2 ATP + L-Glutamine + H2O + Bicarbonate => 2 ADP + Carbamoyl phosphate + L-Glutamate + 2 H+ + Phosphate  (cytosol)
   Genes: WP_029918488.1 and WP_029918489.1